A KEGG organism pathway
Organism: Corynebacterium imitans (Prokaryotes > Bacteria > Actinomycetota > Corynebacterium)
Projected from a reference pathway through KEGG orthologs, so not all of it need apply to this organism.
Only part of this genome's gene assignments is listed here.

## Reactions
2-Fluorobenzoate => 2-Fluorocyclohexadiene-cis,cis-1,2-diol-1-carboxylate. 2-Fluorobenzoate + NADH + H+ + Oxygen <=> 2-Fluorocyclohexadiene-cis,cis-1,2-diol-1-carboxylate + NAD+ (R08100, EC 1.14.12.10). Catalysed by benzoate/toluate 1,2-dioxygenase subunit alpha: CIMIT_11030; benzoate/toluate 1,2-dioxygenase subunit beta: CIMIT_11035.
2-Fluorobenzoate => 6-Fluorocyclohexadiene-cis,cis-1,2-diol-1-carboxylate. 2-Fluorobenzoate + NADH + H+ + Oxygen <=> 6-Fluorocyclohexadiene-cis,cis-1,2-diol-1-carboxylate + NAD+ (R08101, EC 1.14.12.10). Catalysed by benzoate/toluate 1,2-dioxygenase subunit alpha: CIMIT_11030; benzoate/toluate 1,2-dioxygenase subunit beta: CIMIT_11035.
3-Fluorocatechol => 2-Fluoro-cis,cis-muconate. 3-Fluorocatechol + Oxygen <=> 2-Fluoro-cis,cis-muconate (R08114, EC 1.13.11.1). Catalysed by catechol 1,2-dioxygenase: CIMIT_11025, CIMIT_11885.
4-Fluorocatechol => 3-Fluoro-cis,cis-muconate. 4-Fluorocatechol + Oxygen <=> 3-Fluoro-cis,cis-muconate (R08115, EC 1.13.11.1). Catalysed by catechol 1,2-dioxygenase: CIMIT_11025, CIMIT_11885.
3-Fluoro-cis,cis-muconate <=> 4-Fluoromuconolactone (R08116, EC 5.5.1.1). Catalysed by muconate cycloisomerase: CIMIT_11020.
3-Fluorobenzoate => 3-Fluorocyclohexadiene-cis,cis-1,2-diol-1-carboxylate. 3-Fluorobenzoate + NADH + Oxygen + H+ <=> 3-Fluorocyclohexadiene-cis,cis-1,2-diol-1-carboxylate + NAD+ (R08108, EC 1.14.12.10). Catalysed by benzoate/toluate 1,2-dioxygenase subunit alpha: CIMIT_11030; benzoate/toluate 1,2-dioxygenase subunit beta: CIMIT_11035.
3-Fluorocyclohexadiene-cis,cis-1,2-diol-1-carboxylate => 3-Fluorocatechol. 3-Fluorocyclohexadiene-cis,cis-1,2-diol-1-carboxylate + NAD+ <=> 3-Fluorocatechol + NADH + CO2 + H+ (R08111, EC 1.3.1.25). Catalysed by dihydroxycyclohexadiene carboxylate dehydrogenase: benD (CIMIT_11045).
3-Fluorobenzoate => 5-Fluorocyclohexadiene-cis,cis-1,2-diol-1-carboxylate. 3-Fluorobenzoate + NADH + H+ + Oxygen <=> 5-Fluorocyclohexadiene-cis,cis-1,2-diol-1-carboxylate + NAD+ (R08109, EC 1.14.12.10). Catalysed by benzoate/toluate 1,2-dioxygenase subunit alpha: CIMIT_11030; benzoate/toluate 1,2-dioxygenase subunit beta: CIMIT_11035.
5-Fluorocyclohexadiene-cis,cis-1,2-diol-1-carboxylate => 4-Fluorocatechol. 5-Fluorocyclohexadiene-cis,cis-1,2-diol-1-carboxylate + NAD+ <=> 4-Fluorocatechol + NADH + CO2 + H+ (R08112, EC 1.3.1.25). Catalysed by dihydroxycyclohexadiene carboxylate dehydrogenase: benD.
4-Fluorobenzoate => 4-Fluorocyclohexadiene-cis,cis-1,2-diol-1-carboxylate. 4-Fluorobenzoate + NADH + H+ + Oxygen <=> 4-Fluorocyclohexadiene-cis,cis-1,2-diol-1-carboxylate + NAD+ (R08110, EC 1.14.12.10). Catalysed by benzoate/toluate 1,2-dioxygenase subunit alpha: CIMIT_11030; benzoate/toluate 1,2-dioxygenase subunit beta: CIMIT_11035.
4-Fluorocyclohexadiene-cis,cis-1,2-diol-1-carboxylate => 4-Fluorocatechol. 4-Fluorocyclohexadiene-cis,cis-1,2-diol-1-carboxylate + NAD+ <=> 4-Fluorocatechol + NADH + CO2 + H+ (R08113, EC 1.3.1.25). Catalysed by dihydroxycyclohexadiene carboxylate dehydrogenase: benD.

The pathway described above: Fluorobenzoate degradation - Corynebacterium imitans
KEGG pathway cii00364
Class: Metabolism > Xenobiotics biodegradation and metabolism
